Energy Metabolism in Mycobacterium kansasii ATCC 12478
Subsystem of EMBL GEMs Mycobacterium kansasii ATCC 12478, a genome-scale metabolic model of Mycobacterium kansasii ATCC 12478. It holds 5 reactions and 6 genes.
The model file names no subsystems; reactions are grouped by the subsystem or pathway that their identifiers have in BiGG, VMH, KEGG or MetaCyc, so a group may be only a fragment of its pathway.

- 2 Flavodoxin reduced + H+ + NADH + 2 NADP+ <=> 2 Flavodoxin semi oxidized + NAD+ + 2 NADPH in the cytosol. Flavodoxin : nadp reductase, encoded by MKAN_RS03500 and MKAN_RS21175.
- H+ + NADH + 2 NADP+ + Ferredoxin (reduced form 4:2) => NAD+ + 2 NADPH + Ferredoxin (oxidized form 4:2) in the cytosol. Ferredoxin : nadp reductase, encoded by MKAN_RS03500 and MKAN_RS21175.
- 2 H+ [cytosol] + H2 [cytosol] + Menaquinone 8 [cytosol] => Menaquinol 8 [cytosol] + 2 H+ [extracellular space]. Hydrogenase (menaquinone8: 2 protons), encoded by MKAN_RS23535 and MKAN_RS23540.
- 3 H+ [cytosol] + NADH [cytosol] + Ubiquinone [cytosol] => NAD+ [cytosol] + 2 H+ [extracellular space] + Ubiquinol [cytosol]. NADH dehydrogenase, encoded by MKAN_RS09475.
- FADH2 + Ubiquinone => FAD + Ubiquinol in the cytosol. Succinate dehydrogenase cytochrome b, encoded by MKAN_RS19625.

Genes: MKAN_RS03500, MKAN_RS21175, MKAN_RS23535, MKAN_RS23540, MKAN_RS09475, MKAN_RS19625